Protein translocation > nucleus > nucleocytoplasmic transport > nuclear pore complex (NPC) > outer ring > scaffold nucleoporin (NUP160)
Durio zibethinus, MapMan bin assignment (PLAZA 5.0)

Identifier: 23.5.1.1.1.1
Parent bin: Protein translocation > nucleus > nucleocytoplasmic transport > nuclear pore complex (NPC) > outer ring

Genes assigned to this bin (1):
- Duzib235G1067
